Organism: Thamnidium elegans. Proteins placed by automatic annotation (unreviewed entries).

Sub-pathway: (R)-lactate from methylglyoxal
Step 2 of 2: hydroxyacylglutathione hydrolase (EC 3.1.2.6). Genes: INT48_000674 (A0A8H7VZ23)
  an S-(2-hydroxyacyl)glutathione + H2O = a 2-hydroxy carboxylate + glutathione + H(+) [RHEA:21864]

Not placed at a step:
Other members. Genes: INT48_002499 (A0A8H7W2W8)

Pathway: methylglyoxal degradation (secondary metabolite metabolism) in Thamnidium elegans.
